Nitrogen metabolism - Methylobacterium radiodurans
KEGG pathway meti00910
Organism: Methylobacterium radiodurans (Prokaryotes > Bacteria > Alphaproteobacteria > Methylobacterium)
Derived from the reference map by orthology, which does not show that the pathway is active here.
Class: Metabolism > Energy metabolism

Assimilatory nitrate reduction, nitrate => ammonia (module M00531, complete in this genome)
Step 1: Nitrate <=> Nitrite. Nitrite + Acceptor + H2O <=> Nitrate + Reduced acceptor (R00798, EC 1.7.99.-). Catalysed by assimilatory nitrate reductase catalytic subunit: DK427_15895; nitrate reductase (cytochrome): DK427_20385; nitrate reductase (cytochrome), electron transfer subunit: DK427_20390.
Step 2: Nitrite => Ammonia. Ammonia + 2 H2O + 6 Oxidized ferredoxin <=> Nitrite + 6 Reduced ferredoxin + 6 H+ (R00790, EC 1.7.7.1). Catalysed by ferredoxin-nitrite reductase: nirA (DK427_15885). Alternatively: Ammonia + 3 NAD+ + 2 H2O <=> Nitrite + 3 NADH + 3 H+ (R00787, EC 1.7.1.4). Catalysed by nitrite reductase [NAD(P)H] large subunit: DK427_15880. Alternatively: Ammonia + 3 NADP+ + 2 H2O <=> Nitrite + 3 NADPH + 3 H+ (R00789, EC 1.7.1.4). Catalysed by nitrite reductase [NAD(P)H] large subunit: DK427_15880.

Further reactions
* Nitrate => Nitrite. 2 Ferrocytochrome + Nitrate <=> 2 Ferricytochrome + Nitrite + H2O (R03071, EC 1.9.6.1). Catalysed by nitrate reductase (cytochrome): DK427_20385.
* Ammonia => L-Glutamine. ATP + L-Glutamate + Ammonia <=> ADP + Orthophosphate + L-Glutamine (R00253, EC 6.3.1.2). Catalysed by glutamine synthetase: glnA (DK427_03195), DK427_17165.
* L-Glutamate <=> Ammonia. L-Glutamate + NAD+ + H2O <=> 2-Oxoglutarate + Ammonia + NADH + H+ (R00243, EC 1.4.1.2). Catalysed by glutamate dehydrogenase: DK427_17270.
* L-Glutamate <=> Ammonia. L-Glutamate + NADP+ + H2O <=> 2-Oxoglutarate + Ammonia + NADPH + H+ (R00248, EC 1.4.1.13, 1.4.1.4). Catalysed by glutamate dehydrogenase (NADP+): DK427_04645; glutamate synthase (NADPH) large chain: DK427_25215; glutamate synthase (NADPH) small chain: gltD (DK427_25210).
* L-Glutamine => L-Glutamate. 2 L-Glutamate + NADP+ <=> L-Glutamine + 2-Oxoglutarate + NADPH + H+ (R00114, EC 1.4.1.13). Catalysed by glutamate synthase (NADPH) large chain: DK427_25215; glutamate synthase (NADPH) small chain: gltD.
* CO2 => HCO3-. HCO3- + H+ <=> CO2 + H2O (R10092, EC 4.2.1.1). Catalysed by carbonic anhydrase: DK427_20555.
* HCO3- + Cyanate => Carbamate. Cyanate + H+ + HCO3- <=> CO2 + Carbamate (R03546, EC 4.2.1.104). Catalysed by cyanate lyase: cynS (DK427_10585).
* 2-Nitropropane => Nitrite. Ethylnitronate + Oxygen + Reduced FMN <=> Acetaldehyde + Nitrite + FMN + H2O (R00025, EC 1.13.12.16). Catalysed by nitronate monooxygenase: DK427_10490, DK427_02365.
* Nitrile => Ammonia. Nitrile + 2 H2O <=> Carboxylate + Ammonia (R00540, EC 3.5.5.1). Catalysed by nitrilase: DK427_09835.

Other genes on the map
* DK427_18895: MFS transporter [K02575]
* DK427_16210: bicarbonate-binding protein [K15576]
* DK427_10600: nitrate ABC transporter substrate-binding protein [K15576]
* ntrB (DK427_16205): nitrate ABC transporter, permease protein [K15577]
* ntrB (DK427_10595): nitrate ABC transporter, permease protein [K15577]
* DK427_16200: nitrate ABC transporter ATP-binding protein [K15578; EC 7.3.2.4]
* DK427_10590: nitrate/sulfonate/bicarbonate ABC transporter ATP-binding protein [K15578; EC 7.3.2.4]

Modules complete in this genome
* Assimilatory nitrate reduction, nitrate => ammonia (M00531)
